Organism: Dickeya fangzhongdai. Proteins placed by automatic annotation (unreviewed entries).

Member. Genes: mpaA (CVE23_13000, A0A2K8QP60)
  L-alanyl-gamma-D-glutamyl-meso-2,6-diaminopimelate + H2O = L-alanyl-D-glutamate + meso-2,6-diaminopimelate [RHEA:28398]

Pathway: peptidoglycan degradation (cell wall degradation) in Dickeya fangzhongdai.
